One subsystem of Path2Models BMID000000142080, a genome-scale metabolic model of Borrelia crocidurae (strain Achema): 1 reaction and 1 gene.
The model assigns no subsystems; reactions are grouped by the KEGG pathway of their KEGG reaction, so a group may be only a fragment of its pathway. Arrows are two-way because the pipeline did not curate directions.

1. UTP:alpha-D-glucose-1-phosphate uridylyltransferase, EC 2.7.7.9
   H(+) + diphosphate(3-) + UDP-D-glucose(2-) <=> H(+) + UTP (3-) + alpha-D-glucose 1-phosphate(2-)  (intracellular)
   Genes: Q7M_208

Subsystem: Pentose and glucuronate interconversions